# Protein translocation > mitochondrion > outer mitochondrion membrane TOM translocation system > component Tom7

Organism: Allium sativum
Source: MapMan bin assignment (PLAZA 5.0)

Genes assigned to this bin (2):
- Asa6G05989
- Asa8G06281

Identifier: 23.2.1.3
Parent bin: Protein translocation > mitochondrion > outer mitochondrion membrane TOM translocation system
